glutathione degradation

Organism: Zea mays Oh43
Source: MaizeGDB_E2P2_Oh43 E2P2 pathway table (computationally predicted pathway/genome database)

Identifier: PWYQT-4432
Pathway class: Cofactor, Carrier, and Vitamin Degradation
Linked pathways: glutathione -> glutathione biosynthesis
Evidence in the reference record: computational, experimental
References: PMID 12620619, 11169096, 11672438

Summary (from the reference record of this pathway):
General background: The tripeptide thiol glutathione (GSH; L-γ-glutamyl-L-cysteinylglycine) is ubiquitous in the vast majority of organisms. It is considered the most abundant low-molecular weight plant thiol reaching concentrations up to 2-3 mM in the cytoplasm [PMID 11489184]. In plants glutathione is linked to many processes, particularly to such involved in protection against a variety of environmental stresses [PMID 15308753]. While the glutathione biosynthesis is well investigated the degradation of glutathione and its physiological role in plants remains less well understood. However, the homeostasis of glutathione appears to be crucial for many pathways including those involved in cellular defense and sulfur metabolism [PMID 11997376]. In contrary to the biosynthesis of glutathione that takes place in the cytoplasma [PMID 15610346] the degradation of glutathione has been shown to occur in the apoplastic space [PMID 17316175] and/or the vacuole [PMID 17316176] indicating a rescue mechanism of valuable compounds. Therefore the degradation of glutathione has been proposed as a mean to provide for the γ-glutamyl cycle, hence forming γ-glutamyl amino acids that can be recycled and transferred back into the cell. The ability of γ-glutamyltransferases (GGT's) to transfer the γ-glutamyl group of glutathione to a diversity of acceptors [PMID 2868390] provides the metabolic tool to both degrade glutathione and form a variety of γ-glutamyl amino acid and cysteinylglycine. It has been proposed that GGT's may contribute to xenobiotics metabolism by processing the sequestration and further metabolism of glutathione conjugates [PMID 17316176] similar to the detoxifying role of GHS S-transferases forming less reactive or storage conjugates [PMID 16665956] [PMID 15012285]. About the pathway: The degradation of glutathione in this pathway is carried out by two enzymes, the γ-glutamyltransferase (syn. γ-glutamyl transpeptidase) and an extracellular dipeptidase that has not yet been characterized in Arabidopsis. As a result the amino acids L-glutamate, L-cystein and glycine are released from glutathione. The first and key-enzymatic step is the cleavage of the γ-peptide bond between glutamate and cysteine within the glutathione molecule. The only enzyme known to catalyze this step, i.e. γ-glutamyltransferase has been identified in Arabidopsis thaliana as a small gene family of four members (GGT1 - 4). While GGT1 - 3 have been shown to exhibit γ-glutamyltransferase activity the fourth member (GGT4, At1g69820) is considered a pseudogene [PMID 17316175]. The three GGT's identified in Arabidopsis are specifically expressed in different tissues indicating a non-redundant role of glutathione degradation within the plants. The apoplastic GGT1 is mostly active in vascular tissues such as phloem and does not overlap with the second apoplastic GGT2 that is limited to developing siliques [PMID 17316175]. The remaining GGT3 has been shown to be active in the central vacuole, thus covering a different part of the cell for glutathione degradation [PMID 17316176]. For all three GGT's (beside the degradation of glutathione) various involvements in cell processes have been proposed such as mitigating oxidative stress by metabolizing oxidized glutathione (GSSG) (GGT1), γ-glutamyl cycle and the formation of γ-glutamyl amino acids (GGT2) and contribution to xenobiotics metabolism (GGT3) but overall the physiological function of the GGT enzymes in plants remains largely unknown.

Reaction steps:
1. glutathione + H2O => L-cysteinylglycine + L-glutamate (EC 2.3.2.2; RXNQT-4143)
   enzyme: gamma-glutamyltransferase, encoded by Zm00039ab081430, Zm00039ab119000, Zm00039ab343090

Genes (3): Zm00039ab081430, Zm00039ab119000, Zm00039ab343090
